Protoporphyrin-IX biosynthesis in Actinomyces urogenitalis DSM 15434

Class: Porphyrin-containing compound metabolism. Proteins placed by automatic annotation (unreviewed entries).

Sub-pathway: 5-aminolevulinate from L-glutamyl-tRNA(Glu)
Step 1 of 2: glutamyl-tRNA reductase (EC 1.2.1.70). Genes: hemA (HMPREF0058_1000, C0W556)
  (S)-4-amino-5-oxopentanoate + tRNA(Glu) + NADP(+) = L-glutamyl-tRNA(Glu) + NADPH + H(+) [RHEA:12344]

Sub-pathway: coproporphyrinogen-III from 5-aminolevulinate
Step 1 of 4: porphobilinogen synthase (EC 4.2.1.24). Genes: hemB (HMPREF0058_0995, C0W551)
  2 5-aminolevulinate = porphobilinogen + 2 H2O + H(+) [RHEA:24064]
